Pathway: Taurine and hypotaurine metabolism - Chryseobacterium gleum
KEGG pathway cgle00430
Organism: Chryseobacterium gleum (Prokaryotes > Bacteria > Bacteroidota > Chryseobacterium)
Derived from the reference map by orthology, which does not show that the pathway is active here.
Class: Metabolism > Metabolism of other amino acids

Reactions:
  Taurine => 5-L-Glutamyl-taurine. (5-L-Glutamyl)-peptide + Taurine <=> Peptide + 5-L-Glutamyl-taurine (R01687, EC 2.3.2.2). Catalysed by gamma-glutamyltranspeptidase / glutathione hydrolase: ggt (NCTC11432_05286).
  L-Alanine <=> Pyruvate. L-Alanine + NAD+ + H2O <=> Pyruvate + Ammonia + NADH + H+ (R00396, EC 1.4.1.1). Catalysed by alanine dehydrogenase: ald2 (NCTC11432_05088).
